Organism: Populus trichocarpa
Source: PlantRegMap
Method: promoter motif matches that lie in conserved elements or pass the FunTFBS conservation filter

Targets with a functional binding site (FunTFBS) (14):
Potri.016G024600 Potri.016G059200 Potri.006G148200 Potri.008G096700 Potri.014G129200 Potri.018G023200 Potri.014G060800 Potri.018G082800 Potri.001G133400 Potri.006G179000 Potri.007G101700 Potri.005G179100 Potri.005G137500 Potri.004G091200

Targets with a motif in a conserved element (133):
Potri.015G069900, Potri.005G142600, Potri.013G142900, Potri.001G346100, Potri.015G014000, Potri.002G248500, Potri.012G025400, Potri.010G106600, Potri.008G043400, Potri.008G149000, Potri.009G005900, Potri.007G067800, Potri.009G078700, Potri.018G036800, Potri.008G062700, Potri.013G142800, Potri.008G171800, Potri.006G253100, Potri.001G116200, Potri.019G013800, Potri.013G141200, Potri.003G003500, Potri.009G035100, Potri.001G075100, Potri.T071200,
Potri.010G077900, Potri.001G066200, Potri.T034800, Potri.014G001400, Potri.005G216300, Potri.005G252000, Potri.016G050700, Potri.019G049100, Potri.007G023000, Potri.006G216800, Potri.019G033900, Potri.012G021900, Potri.014G172000, Potri.006G066800, Potri.019G031000, Potri.T141100, Potri.010G068000, Potri.004G039600, Potri.013G058700, Potri.013G137900, Potri.018G104000, Potri.003G142000, Potri.016G093200, Potri.014G142300, Potri.015G101300,
Potri.001G255900, Potri.016G005900, Potri.001G097600, Potri.019G080900, Potri.001G258600, Potri.006G280200, Potri.016G085500, Potri.008G154300, Potri.013G141100, Potri.008G191600, Potri.018G052700, Potri.005G171000, Potri.012G104800, Potri.005G208900, Potri.011G059300, Potri.005G139400, Potri.013G092400, Potri.015G135200, Potri.010G056500, Potri.006G135600, Potri.005G118200, Potri.005G170800, Potri.008G120600, Potri.013G032000, Potri.007G017500,
Potri.005G154800, Potri.012G132900, Potri.008G130800, Potri.010G231300, Potri.005G071900, Potri.001G254500, Potri.013G107800, Potri.010G111200, Potri.002G009300, Potri.002G009900, Potri.008G047200, Potri.019G074700, Potri.006G228300, Potri.002G046700, Potri.006G211600, Potri.015G087700, Potri.010G025900, Potri.002G081300, Potri.T045700, Potri.001G047400, Potri.014G175300, Potri.008G154200, Potri.001G012300, Potri.006G117100, Potri.003G090700,
Potri.012G047300, Potri.018G128100, Potri.010G234400, Potri.011G051200, Potri.003G033100, Potri.014G002500, Potri.017G048800, Potri.017G137500, Potri.001G146100, Potri.013G107300, Potri.003G095400, Potri.007G002700, Potri.013G140100, Potri.011G058000, Potri.008G046300, Potri.002G028500, Potri.006G110500, Potri.009G040300, Potri.018G112800, Potri.006G188900, Potri.003G121200, Potri.013G137800, Potri.003G218200, Potri.011G054700, Potri.001G044400,
Potri.014G170400, Potri.019G074600, Potri.012G105800, Potri.013G139200, Potri.019G112900, Potri.005G154700, Potri.004G091400, Potri.017G056800

Regulon: Potri.005G221900 targets
